Organism: Leadbettera azotonutricia ZAS-9, genome GCF_000214355.1 (Spirochaetota); 1 of 7 orthologous groups of one pathway present.

- DotG, Type IVB secretion/DNA transfer system protein DotG/IcmE, contains pentapeptide repeats (COG1357): TREAZ_RS06265 (WP_015710982.1, 197 aa)
Not found in this genome: DotC (COG6034), DotD (COG6035), DotE (COG6036), DotF (COG6037), DotH (COG6038), DotN (COG6039)

Pathway or system: Type IVB secretion/DNA transfer system.
